L-threonine biosynthesis in Paucihalobacter ruber

Class: Amino-acid biosynthesis. Proteins placed by automatic annotation (unreviewed entries).

Sub-pathway: L-threonine from L-aspartate
Step 1 of 5: aspartate kinase (EC 2.7.2.4). Genes: FJ651_06045 (A0A506PMJ4)
  L-aspartate + ATP = 4-phospho-L-aspartate + ADP [RHEA:23776]
Step 1 of 5: aspartate kinase (EC 2.7.2.4); homoserine dehydrogenase (EC 1.1.1.3). Genes: thrA (FJ651_15175, A0A506PD68)
  L-aspartate + ATP = 4-phospho-L-aspartate + ADP [RHEA:23776]
  L-homoserine + NAD(+) = L-aspartate 4-semialdehyde + NADH + H(+) [RHEA:15757]
  L-homoserine + NADP(+) = L-aspartate 4-semialdehyde + NADPH + H(+) [RHEA:15761]
Step 2 of 5: aspartate-semialdehyde dehydrogenase (EC 1.2.1.11). Genes: asd (FJ651_04785, A0A506PNI6)
  L-aspartate 4-semialdehyde + phosphate + NADP(+) = 4-phospho-L-aspartate + NADPH + H(+) [RHEA:24284]
Step 3 of 5: homoserine dehydrogenase (EC 1.1.1.3). Genes: FJ651_14170 (A0A506PEY5)
  L-homoserine + NAD(+) = L-aspartate 4-semialdehyde + NADH + H(+) [RHEA:15757]
  L-homoserine + NADP(+) = L-aspartate 4-semialdehyde + NADPH + H(+) [RHEA:15761]
Step 4 of 5: homoserine kinase (EC 2.7.1.39). Genes: thrB (FJ651_15180, A0A506PGR2)
  L-homoserine + ATP = O-phospho-L-homoserine + ADP + H(+) [RHEA:13985]
Step 5 of 5: threonine synthase (EC 4.2.3.1). Genes: thrC (FJ651_15185, A0A506PC32)
  O-phospho-L-homoserine + H2O = L-threonine + phosphate [RHEA:10840]
